# Viral life cycle - HIV-1 - Nitrosospira multiformis
KEGG pathway nmu03250
Organism: Nitrosospira multiformis (Prokaryotes > Bacteria > Betaproteobacteria > Nitrosospira)
Genes are placed on KEGG's reference pathway by orthology. The organism may not use every step.
Class: Genetic Information Processing > Information processing in viruses

[Genes]
  Nmul_A1884: Peptidylprolyl isomerase [K03767; EC 5.2.1.8]
